Organism: Brassica rapa
Source: MapMan bin assignment (PLAZA 5.0)

Scaffold component (3):
BraA09t37822Z, BraA02t07998Z, BraA06t27474Z

Core adapter component (2):
BraA08t33506Z, BraA09t38116Z

COP10-DET1 module (2):
BraA03t12085Z, BraA05t22395Z

Substrate adaptor activities (11):
BraA01t00327Z, BraA01t03919Z, BraA03t11774Z, BraA05t19142Z, BraA05t20206Z, BraA05t22234Z, BraA06t25221Z, BraA07t27830Z, BraA08t34375Z, BraA09t38375Z, BraA10t44730Z

MapMan bin: Protein homeostasis > ubiquitin-proteasome system > ubiquitin-fold protein conjugation > Cullin-based ubiquitylation complexes > CUL4-DDB1 E3 ubiquitin ligase complexes
Identifier: 19.2.2.8.3
Parent bin: Protein homeostasis > ubiquitin-proteasome system > ubiquitin-fold protein conjugation > Cullin-based ubiquitylation complexes
Child terms with annotated genes: Protein homeostasis > ubiquitin-proteasome system > ubiquitin-fold protein conjugation > Cullin-based ubiquitylation complexes > CUL4-DDB1 E3 ubiquitin ligase complexes > scaffold component CUL4 (3); Protein homeostasis > ubiquitin-proteasome system > ubiquitin-fold protein conjugation > Cullin-based ubiquitylation complexes > CUL4-DDB1 E3 ubiquitin ligase complexes > core adapter component DDB1 (2); Protein homeostasis > ubiquitin-proteasome system > ubiquitin-fold protein conjugation > Cullin-based ubiquitylation complexes > CUL4-DDB1 E3 ubiquitin ligase complexes > COP10-DET1 module (2); Protein homeostasis > ubiquitin-proteasome system > ubiquitin-fold protein conjugation > Cullin-based ubiquitylation complexes > CUL4-DDB1 E3 ubiquitin ligase complexes > substrate adaptor activities (11)
